CDP-diacylglycerol biosynthesis in Stanieria cyanosphaera PCC 7437

Class: Phospholipid metabolism. Proteins placed by automatic annotation (unreviewed entries).

Sub-pathway: CDP-diacylglycerol from sn-glycerol 3-phosphate
Step 3 of 3: phosphatidate cytidylyltransferase (EC 2.7.7.41). Genes: Sta7437_0899 (K9XQX1)
  a 1,2-diacyl-sn-glycero-3-phosphate + CTP + H(+) = a CDP-1,2-diacyl-sn-glycerol + diphosphate [RHEA:16229]
